EMBL GEMs Alkalibacterium pelagium DSM 19183: Alternate Carbon Metabolism
Organism: Alkalibacterium pelagium DSM 19183
75 reactions and 73 genes.
The model file names no subsystems; reactions are grouped by the subsystem or pathway that their identifiers have in BiGG, VMH, KEGG or MetaCyc, so a group may be only a fragment of its pathway.

1. 5-dehydro-D-gluconate reductase, EC 1.1.1.69
   5-Dehydro-D-gluconate + H+ + NADPH <-> D-Gluconate + NADP+  (cytosol)
   Genes: WP_091482974.1

2. Gluconokinase, EC 2.7.1.12
   ATP + D-Gluconate -> 6-Phospho-D-gluconate + ADP + H+  (cytosol)
   Genes: WP_091480118.1

3. Arbutin 6-phosphate glucohydrolase, EC 3.2.1.86
   Arbutin 6-phosphate + H2O -> D-Glucose 6-phosphate + Hydroquinone  (cytosol)
   Genes: WP_091478189.1 or WP_091480071.1 or WP_091483103.1

4. Phosphoglucomutase, EC 5.4.2.5
   D-Glucose 1-phosphate <-> D-Glucose 6-phosphate  (cytosol)
   Genes: WP_091478127.1 or WP_091478955.1

5. Acetyl-CoA:acetoacetyl-CoA transferase, EC 2.8.3.8
   Acetoacetate + Acetyl-CoA -> Acetoacetyl-CoA + Acetate  (cytosol)
   Genes: WP_091481407.1 and WP_091481410.1

6. Aldehyde dehydrogenase (butanal, NAD)
   Butanal + H2O + NAD+ -> Butyrate (n-C4:0) + 2 H+ + NADH  (cytosol)
   Genes: WP_091481095.1

7. Acetyl-CoA:butyrate-CoA transferase, EC 2.8.3.8
   Acetyl-CoA + Butyrate (n-C4:0) -> Acetate + Butanoyl-CoA  (cytosol)
   Genes: WP_091481407.1 and WP_091481410.1

8. Allantoate amidohydrolase, EC 3.5.3.9
   Allantoate + 2 H+ + 2 H2O -> CO2 + 2 Ammonium + (-)-Ureidoglycolate  (cytosol)
   Genes: WP_091478140.1

9. N-acetyl-D-mannosamine kinase, EC 2.7.1.60
   N-Acetyl-D-mannosamine + ATP -> N-Acetyl-D-mannosamine 6-phosphate + ADP + H+  (cytosol)
   Genes: WP_091478252.1

10. N-acetylmannosamine 6-phosphate epimerase, EC 5.1.3.9
   N-Acetyl-D-mannosamine 6-phosphate <-> N-Acetyl-D-glucosamine 6-phosphate  (cytosol)
   Genes: WP_091479232.1

11. N-acetylglucosamine-6-phosphate deacetylase, EC 3.5.1.25
   N-Acetyl-D-glucosamine 6-phosphate + H2O -> Acetate + D-Glucosamine 6-phosphate  (cytosol)
   Genes: WP_091478220.1

12. Glucosamine-6-phosphate deaminase, EC 3.5.99.6
   D-Glucosamine 6-phosphate + H2O -> D-Fructose 6-phosphate + Ammonium  (cytosol)
   Genes: WP_091478570.1

13. D-fructose 6-phosphate phosphatase
   D-Fructose 6-phosphate + H2O -> D-Fructose + Phosphate  (cytosol)
   Genes: WP_091479971.1 or WP_091481506.1 or WP_091482752.1

14. Hexokinase (D-fructose:ATP), EC 2.7.1.4
   ATP + D-Fructose -> ADP + D-Fructose 6-phosphate + H+  (cytosol)
   Genes: WP_091478555.1

15. Mannose-6-phosphate isomerase, EC 5.3.1.8
   D-Mannose 6-phosphate <-> D-Fructose 6-phosphate  (cytosol)
   Genes: WP_091478352.1

16. Xylose isomerase, EC 5.3.1.5
   D-Glucose <-> D-Fructose  (cytosol)
   Genes: WP_091479119.1

17. L-fucose isomerase, EC 5.3.1.3
   D Arabinose <-> D-Ribulose  (cytosol)
   Genes: WP_091482409.1

18. L-arabinose isomerase, EC 5.3.1.4
   L-Arabinose <-> L-Ribulose  (cytosol)
   Genes: WP_091479090.1

19. L-ribulokinase (L-ribulose), EC 2.7.1.16
   ATP + L-Ribulose -> ADP + H+ + L-Ribulose 5-phosphate  (cytosol)
   Genes: WP_091479098.1 or WP_091482606.1

20. L-ribulose-phosphate 4-epimerase, EC 5.1.3.4
   L-Ribulose 5-phosphate <-> D-Xylulose 5-phosphate  (cytosol)
   Genes: WP_091479103.1

21. Arginine deiminase, EC 3.5.3.6
   L-Arginine + H2O -> L-Citrulline + Ammonium  (cytosol)
   Genes: WP_091481065.1

22. 6-phospho-beta-glucosidase
   H2O + 6pgg c -> D-Glucose 6-phosphate + D-Glucose  (cytosol)
   Genes: WP_091478189.1 or WP_091483103.1

23. 3,5-cyclic-nucleotide phosphodiesterase
   H2O + Cyclic diguanosine monophosphate -> H+ + 5-Phosphoguanylyl(3->5)guanosine  (cytosol)
   Genes: WP_091478479.1 or WP_091479060.1 or WP_091480845.1 or WP_091481003.1 or WP_091482903.1

24. Deoxyribokinase, EC 2.7.1.15
   ATP + Deoxyribose -> 2-Deoxy-D-ribose 5-phosphate + ADP + H+  (cytosol)
   Genes: WP_091482108.1

25. Deoxyribose-phosphate aldolase, EC 4.1.2.4
   2-Deoxy-D-ribose 5-phosphate -> Acetaldehyde + Glyceraldehyde 3-phosphate  (cytosol)
   Genes: WP_091478653.1

26. Aldehyde dehydrogenase (acetaldehyde, NAD), EC 1.2.1.5
   Acetaldehyde + H2O + NAD+ -> Acetate + 2 H+ + NADH  (cytosol)
   Genes: WP_091481095.1

27. Tagatose-bisphosphate aldolase, EC 4.1.2.40
   D-Tagatose 1,6-biphosphate <-> Dihydroxyacetone phosphate + Glyceraldehyde 3-phosphate  (cytosol)

28. Glycerol-3-phosphate dehydrogenase (NADP), EC 1.1.1.94
   Glycerol 3-phosphate + NADP+ <-> Dihydroxyacetone phosphate + H+ + NADPH  (cytosol)
   Genes: WP_091478255.1

29. Phosphopentomutase 2 (deoxyribose), EC 5.4.2.7
   2-Deoxy-D-ribose 1-phosphate <-> 2-Deoxy-D-ribose 5-phosphate  (cytosol)
   Genes: WP_091478777.1

30. Beta-fructofuranosidase, EC 3.2.1.26
   H2O + Sucrose 6-phosphate -> D-Fructose + D-Glucose 6-phosphate  (cytosol)
   Genes: WP_091478182.1

31. Fructose-1-phosphate kinase, EC 2.7.1.56
   ATP + D-Fructose 1-phosphate -> ADP + D-Fructose 1,6-bisphosphate + H+  (cytosol)
   Genes: WP_091480418.1

32. A-galactosidase (melibiose), EC 3.2.1.22
   H2O + Melibiose -> D-Galactose + D-Glucose  (cytosol)
   Genes: WP_091479087.1 or WP_091479704.1

33. Galactokinase, EC 2.7.1.6
   ATP + D-Galactose <-> ADP + Alpha-D-Galactose 1-phosphate + H+  (cytosol)
   Genes: WP_091478145.1 or WP_091479374.1

34. UDPglucose--hexose-1-phosphate uridylyltransferase, EC 2.7.7.12
   Alpha-D-Galactose 1-phosphate + UDPglucose <-> D-Glucose 1-phosphate + UDPgalactose  (cytosol)

35. UDPglucose 4-epimerase, EC 5.1.3.2
   UDPglucose <-> UDPgalactose  (cytosol)
   Genes: WP_091478204.1 or WP_091479849.1 or WP_091482567.1 or WP_091482630.1 or WP_091482901.1

36. Glucuronate isomerase (D-glucuronate), EC 5.3.1.12
   D-Glucuronate <-> D-Fructuronate  (cytosol)
   Genes: WP_091480106.1

37. Mannonate oxidoreductase, EC 1.1.1.57
   D-Mannonate + NAD+ <-> D-Fructuronate + H+ + NADH  (cytosol)
   Genes: WP_091479162.1

38. Glucuronate isomerase (D-galacturonate), EC 5.3.1.12
   D-Galacturonate <-> D-Tagaturonate  (cytosol)
   Genes: WP_091480106.1

39. 3-hydroxyadipyl-CoA dehydrogenase (NAD+), EC 1.1.1.35
   (3S)-3-Hydroxyadipyl-CoA + NAD+ <-> H+ + NADH + 3-Oxoadipyl-CoA  (cytosol)

40. Hydroxypyruvate reductase (NADH), EC 1.1.1.81
   H+ + Hydroxypyruvate + NADH -> (R)-Glycerate + NAD+  (cytosol)
   Genes: WP_091481349.1

41. Acetyl-CoA:hexanoate-CoA transferase, EC 2.8.3.8
   Acetyl-CoA + Hexanoate (n-C6:0) -> Acetate + Hexanoyl-CoA (n-C6:0CoA)  (cytosol)
   Genes: WP_091481407.1 and WP_091481410.1

42. Ketoinositol reductase
   Myo-Inositol + NADP+ <-> H+ + NADPH + 2-Inosose  (cytosol)
   Genes: WP_091478379.1

43. B-galactosidase, EC 3.2.1.23
   H2O + Lactose -> D-Galactose + D-Glucose  (cytosol)
   Genes: WP_091479165.1 or WP_091480321.1

44. Lactaldehyde dehydrogenase, EC 1.2.1.22
   H2O + L-Lactaldehyde + NAD+ -> 2 H+ + L-Lactate + NADH  (cytosol)
   Genes: WP_091481095.1

45. 2-O-alpha-mannosyl-6-phosphate-D-glycerate hydrolase, EC 3.2.1.170
   H2O + 2(alpha-D-Mannosyl-6-phosphate)-D-glycerate -> (R)-Glycerate + D-Mannose 6-phosphate  (cytosol)
   Genes: WP_091481883.1

46. Phosphomannomutase, EC 5.4.2.8
   D-Mannose 1-phosphate <-> D-Mannose 6-phosphate  (cytosol)
   Genes: WP_091478260.1

47. Maltodextrin glucosidase (maltoheptaose), EC 3.2.1.20
   H2O + Maltoheptaose -> D-Glucose + Maltohexaose  (cytosol)
   Genes: WP_091479087.1 or WP_091480166.1 or WP_091480173.1

48. Maltodextrin glucosidase (maltohexaose), EC 3.2.1.20
   H2O + Maltohexaose -> D-Glucose + Maltopentaose  (cytosol)
   Genes: WP_091479087.1 or WP_091480166.1 or WP_091480173.1

49. Maltodextrin glucosidase (maltopentaose), EC 3.2.1.74
   H2O + Maltopentaose -> D-Glucose + Maltotetraose  (cytosol)
   Genes: WP_091479087.1 or WP_091480166.1 or WP_091480173.1

50. Maltodextrin glucosidase (maltotetraose)
   H2O + Maltotetraose -> D-Glucose + Maltotriose  (cytosol)
   Genes: WP_091479087.1 or WP_091480166.1 or WP_091480173.1

51. Maltodextrin glucosidase (maltotriose), EC 3.2.1.20
   H2O + Maltotriose -> D-Glucose + Maltose  (cytosol)
   Genes: WP_091479087.1 or WP_091480166.1 or WP_091480173.1

52. D-mannonate hydrolyase, EC 4.2.1.8
   D-Mannonate -> 2-Dehydro-3-deoxy-D-gluconate + H2O  (cytosol)
   Genes: WP_091479156.1

53. 2-dehydro-3-deoxygluconokinase, EC 2.7.1.45
   2-Dehydro-3-deoxy-D-gluconate + ATP -> 2-Dehydro-3-deoxy-D-gluconate 6-phosphate + ADP + H+  (cytosol)
   Genes: WP_091481551.1

54. 3-oxoacid CoA-transferase (Succinyl-CoA: 3-methylbutanoate)
   Succinyl-CoA + 3-Methylbutanoic acid <-> Succinate + Isovaleryl-CoA  (cytosol)
   Genes: WP_091482818.1

55. 4-methyl-2-oxopentaoate dehydrogenase (ferredoxin)
   4-Methyl-2-oxopentanoate + CoA + Ferredoxin (oxidized form 4:2) <-> CO2 + H+ + Isovaleryl-CoA + Ferredoxin (reduced form 4:2)  (cytosol)

56. Pyruvate synthase
   2-Oxobutanoate + CoA + Ferredoxin (oxidized form 4:2) <-> CO2 + H+ + Propanoyl-CoA + Ferredoxin (reduced form 4:2)  (cytosol)

57. 3-methyl-2-oxobutanoate dehydrogenase (ferredoxin)
   3-Methyl-2-oxobutanoate + CoA + Ferredoxin (oxidized form 4:2) <-> CO2 + H+ + Isobutyryl-CoA + Ferredoxin (reduced form 4:2)  (cytosol)

58. 3-methyl-2-oxopentanoate dehydrogenase (ferredoxin)
   (S)-3-Methyl-2-oxopentanoate + CoA + Ferredoxin (oxidized form 4:2) <-> CO2 + H+ + 2-Methylbutanoyl-CoA + Ferredoxin (reduced form 4:2)  (cytosol)

59. Phosphate acetyltransferase, EC 2.3.1.8
   Phosphate + Propanoyl-CoA -> CoA + Propanoyl phosphate  (cytosol)
   Genes: WP_091481512.1

60. Propionate kinase, EC 2.7.2.15
   ADP + Propanoyl phosphate <-> ATP + Propionate (n-C3:0)  (cytosol)
   Genes: WP_091478938.1

61. Acetate-CoA ligase (ADP-forming), EC 6.2.1.13
   ATP + CoA + Propionate (n-C3:0) -> ADP + Phosphate + Propanoyl-CoA  (cytosol)

62. Phosphofructokinase, EC 2.7.1.56
   ATP + D-Tagatose 6-phosphate -> ADP + H+ + D-Tagatose 1,6-biphosphate  (cytosol)
   Genes: WP_091478784.1

63. Phosphoglycolate phosphatase, EC 3.1.3.18
   2-Phosphoglycolate + H2O -> Glycolate + Phosphate  (cytosol)
   Genes: WP_091478955.1

64. Phosphopentomutase, EC 5.4.2, 5.4.2.2, 5.4.2.7
   Alpha-D-Ribose 1-phosphate <-> Alpha-D-Ribose 5-phosphate  (cytosol)
   Genes: WP_091478777.1 or WP_091479397.1

65. Ribose 5-phosphate phosphatase
   H2O + Alpha-D-Ribose 5-phosphate -> Phosphate + D-Ribose  (cytosol)
   Genes: WP_091479971.1 or WP_091481506.1 or WP_091482752.1

66. Ribokinase, EC 2.7.1.15
   ATP + D-Ribose -> ADP + H+ + Alpha-D-Ribose 5-phosphate  (cytosol)
   Genes: WP_091479798.1 or WP_091482108.1

67. Sucrose hydrolyzing enzyme, EC 3.2.1.48
   H2O + Sucrose -> D-Fructose + D-Glucose  (cytosol)
   Genes: WP_091478182.1 or WP_091480166.1

68. Trehalose-6-phosphate hydrolase, EC 3.2.1.93
   H2O + Alpha,alpha'-Trehalose 6-phosphate -> D-Glucose 6-phosphate + D-Glucose  (cytosol)
   Genes: WP_091478623.1 or WP_091479561.1 or WP_091480166.1

69. Xylose isomerase, EC 5.3.1.5
   D-Xylose <-> D-Xylulose  (cytosol)
   Genes: WP_091479119.1

70. Xylulokinase, EC 2.7.1.17
   ATP + D-Xylulose -> ADP + H+ + D-Xylulose 5-phosphate  (cytosol)
   Genes: WP_091479144.1 or WP_091482606.1

71. L-xylulokinase, EC 2.7.1.53
   ATP + L-Xylulose -> ADP + H+ + L-Xylulose 5-phosphate  (cytosol)

72. L-xylulose 5-phosphate 3-epimerase, EC 5.1.3.22
   L-Xylulose 5-phosphate -> L-Ribulose 5-phosphate  (cytosol)
   Genes: WP_091478142.1

73. Glycerol-3-phosphatase, EC 3.1.3.21
   Glycerol 3-phosphate + H2O -> Glycerol + Phosphate  (cytosol)
   Genes: WP_091479971.1 or WP_091481506.1 or WP_091482752.1

74. Glycerol dehydrogenase, EC 1.1.1.6
   Glycerol + NAD+ -> Dihydroxyacetone + H+ + NADH  (cytosol)
   Genes: WP_091479208.1 or WP_091480175.1

75. Glycerol kinase, EC 2.7.1.30
   ATP + Glycerol -> ADP + Glycerol 3-phosphate + H+  (cytosol)
   Genes: WP_091479572.1 or WP_091481514.1